# Protein modification > glycosylation > N-linked glycosylation > paucimannosidic N-glycan formation

Organism: Brachypodium distachyon
Source: MapMan bin assignment (PLAZA 5.0)

Protein modification > glycosylation > N-linked glycosylation > paucimannosidic N-glycan formation > beta-N-acetylhexosaminidase (HEXO) (6):
LOC100846863, LOC100835003, LOC100827516, LOC100823062, LOC100838983, LOC100839540

Identifier: 18.1.1.7
Parent bin: Protein modification > glycosylation > N-linked glycosylation
Child terms with annotated genes: Protein modification > glycosylation > N-linked glycosylation > paucimannosidic N-glycan formation > beta-N-acetylhexosaminidase (HEXO) (6)
